# Bacterial secretion system - Ereboglobus luteus
KEGG pathway elut03070
Organism: Ereboglobus luteus (Prokaryotes > Bacteria > Verrucomicrobiota > Ereboglobus)
The steps and any description are KEGG's general ones. This genome's genes are matched to them by orthology.
Class: Environmental Information Processing > Membrane transport

Gram-negative bacteria secrete a wide range of proteins whose functions include biogenesis of organelles, such as pilli and flagella, nutrient acquisition, virulence, and efflux of drugs and other toxins. Six distinct secretion systems have been shown to mediate protein export through the inner and outer membranes of Gram-negative bacteria. These pathways are highly conserved throughout the Gram-negative bacterial species. In Gram-positive bacteria, secreted proteins are commonly translocated across the single membrane by the Sec pathway or the two-arginine (Tat) pathway.

## Genes
- CKA38_02230: hypothetical protein [K12340]
- CKA38_08710: hypothetical protein [K12340]
- CKA38_07565: hypothetical protein [K02453]
- CKA38_07575: secretion system protein [K02455]
- gspG (CKA38_08240): type II secretion system protein GspG [K02456]
- CKA38_07570: secretion system protein E [K02454; EC 7.4.2.8]
- CKA38_07330: protein translocase subunit SecDF [K12257]
- secE (CKA38_06835): preprotein translocase subunit SecE [K03073]
- secG (CKA38_11485): preprotein translocase subunit SecG [K03075]
- CKA38_07720: preprotein translocase subunit SecY [K03076]
- yajC (CKA38_07325): preprotein translocase subunit YajC [K03210]
- CKA38_01435: hypothetical protein [K03217]
- secA (CKA38_12340): preprotein translocase subunit SecA [K03070; EC 7.4.2.8]
- CKA38_11330: signal recognition particle-docking protein FtsY [K03110]
- CKA38_14890: signal recognition particle protein [K03106; EC 3.6.5.4]
- CKA38_03195: hypothetical protein [K03116]
- tatC (CKA38_07055): twin-arginine translocase subunit TatC [K03118]
- CKA38_12850: hypothetical protein [K11904]
- CKA38_12910: hypothetical protein [K11903]
- CKA38_12915: hypothetical protein [K11903]
- CKA38_13000: hypothetical protein [K11892]
